One subsystem of AGORA2 Klebsiella oxytoca ERR2221400, a genome-scale metabolic model of Klebsiella oxytoca ERR2221400, version 2.01: 7 reactions and 11 genes.
Reactions are grouped by the subsystem they have in other AGORA2 strains.

reaction | equation | compartment | EC | gene rule | PMID
8-amino-7-oxononanoate synthase | L-alanine + proton + Pimeloyl-CoA <=> 8-Amino-7-oxononanoate + Carbon dioxide + Coenzyme A | cytoplasm | 2.3.1.47 | ERR2221400.contigs.RAST.CDS.5344 | -
adenosylmethionine-8-amino-7-oxononanoate transaminase | 8-Amino-7-oxononanoate + S-Adenosyl-L-methionine <=> S-Adenosyl-4-methylthio-2-oxobutanoate + 7,8-Diaminononanoate | cytoplasm | 2.6.1.62 | ERR2221400.contigs.RAST.CDS.415 or ERR2221400.contigs.RAST.CDS.5342 | -
dethiobiotin synthase | ATP + Carbon dioxide + 7,8-Diaminononanoate => ADP + Dethiobiotin + 3 proton + hydrogenphosphate | cytoplasm | 6.3.3.3 | ERR2221400.contigs.RAST.CDS.4642 or ERR2221400.contigs.RAST.CDS.5346 | -
Biotin synthase | S-Adenosyl-L-methionine + Dethiobiotin + Sulfur => Biotin + 5-Deoxyadenosine + proton + L-methionine | cytoplasm | 2.8.1.6 | ERR2221400.contigs.RAST.CDS.5343 | -
Biotin sulfoxide reductase | d-biotin d-sulfoxide + proton + Nicotinamide adenine dinucleotide - reduced => Biotin + Water + Nicotinamide adenine dinucleotide | cytoplasm | 1.-.-.- | ERR2221400.contigs.RAST.CDS.5170 or ERR2221400.contigs.RAST.CDS.5659 | -
Biotin sulfoxide reductase | d-biotin d-sulfoxide + proton + Nicotinamide adenine dinucleotide phosphate - reduced => Biotin + Water + Nicotinamide adenine dinucleotide phosphate | cytoplasm | 1.-.-.- | ERR2221400.contigs.RAST.CDS.5170 or ERR2221400.contigs.RAST.CDS.5659 | -
biotin-carboxyl-carrier-protein:carbon-dioxide ligase (ADP-forming) | Holocarboxylase (biotin covalent bound to Lys residue of apoC) + ATP + Bicarbonate => ADP + Carboxybiotin-carboxyl-carrier protein + proton + hydrogenphosphate | cytoplasm | - | ERR2221400.contigs.RAST.CDS.158 and ERR2221400.contigs.RAST.CDS.639 and unknown gene and ERR2221400.contigs.RAST.CDS.638 | -

Subsystem: Biotin metabolism